16S rRNA modification in Acidipropionibacterium acidipropionici ATCC 4875

Genome GCF_000310065.1 (Actinomycetota); 11 of 16 orthologous groups present.

- RsmA, 16S rRNA A1518 and A1519 N6-dimethyltransferase RsmA/KsgA/DIM1 (COG0030; EC 2.1.1.182): PACID_RS04830 (WP_015069734.1, 282 aa), PACID_RS15760 (WP_015071884.1, 273 aa)
  adenosine(1518)/adenosine(1519) in 16S rRNA + 4 S-adenosyl-L-methionine = N(6)-dimethyladenosine(1518)/N(6)-dimethyladenosine(1519) in 16S rRNA + 4 S-adenosyl-L-homocysteine + 4 H(+)
- RsmB, 16S rRNA C967 or C1407 C5-methylase, RsmB/RsmF family (COG0144; EC 2.1.1.176): PACID_RS08630 (WP_015070465.1, 454 aa)
  cytidine(967) in 16S rRNA + S-adenosyl-L-methionine = 5-methylcytidine(967) in 16S rRNA + S-adenosyl-L-homocysteine + H(+)
- RsmC, 16S rRNA G1207 or 23S rRNA G1835 methylase RsmC/RlmG (COG2813; EC 2.1.1.172;EC 2.1.1.174): PACID_RS03425 (WP_015069449.1, 348 aa), PACID_RS12370 (WP_015071196.1, 196 aa)
  guanosine(1207) in 16S rRNA + S-adenosyl-L-methionine = N(2)-methylguanosine(1207) in 16S rRNA + S-adenosyl-L-homocysteine + H(+); guanosine(1835) in 23S rRNA + S-adenosyl-L-methionine = N(2)-methylguanosine(1835) in 23S rRNA + S-adenosyl-L-homocysteine + H(+)
- RsmD, 16S rRNA G966 N2-methylase RsmD (COG0742; EC 2.1.1.171): PACID_RS10605 (WP_076692634.1, 198 aa)
  guanosine(966) in 16S rRNA + S-adenosyl-L-methionine = N(2)-methylguanosine(966) in 16S rRNA + S-adenosyl-L-homocysteine + H(+)
- RsmE, 16S rRNA U1498 N3-methylase RsmE (COG1385; EC 2.1.1.193): PACID_RS06940 (WP_015070135.1, 243 aa)
  uridine(1498) in 16S rRNA + S-adenosyl-L-methionine = N(3)-methyluridine(1498) in 16S rRNA + S-adenosyl-L-homocysteine + H(+)
- RsmG, 16S rRNA G527 N7-methylase RsmG (COG0357; EC 2.1.1.170): PACID_RS16670 (WP_095532358.1, 208 aa)
  guanosine(527) in 16S rRNA + S-adenosyl-L-methionine = N(7)-methylguanosine(527) in 16S rRNA + S-adenosyl-L-homocysteine
- RmsH, 16S rRNA C1402 N4-methylase RsmH (COG0275; EC 2.1.1.199): PACID_RS06285 (WP_015070006.1, 329 aa)
  cytidine(1402) in 16S rRNA + S-adenosyl-L-methionine = N(4)-methylcytidine(1402) in 16S rRNA + S-adenosyl-L-homocysteine + H(+)
- RsmI, 16S rRNA C1402 (ribose-2'-O) methylase RsmI (COG0313; EC 2.1.1.198): PACID_RS04820 (WP_015069732.1, 285 aa)
  cytidine(1402) in 16S rRNA + S-adenosyl-L-methionine = 2'-O-methylcytidine(1402) in 16S rRNA + S-adenosyl-L-homocysteine + H(+)
- RimM, 16S rRNA maturation factor RimM (COG0806): PACID_RS10490 (WP_015070821.1, 177 aa)
- RsuA, 16S rRNA U516 or 23S rRNA U2605 pseudouridylate synthase RsuA (COG1187; EC 5.4.99.19): PACID_RS10205 (WP_015070771.1, 247 aa)
  uridine(516) in 16S rRNA = pseudouridine(516) in 16S rRNA
- YbeY, 16S rRNA maturation RNase YbeY (COG0319): PACID_RS07050 (WP_015070157.1, 155 aa)
Not found in this genome: IMP4 (COG2136), Nop10 (COG2260), Tsr3 (COG2042), GAR1 (COG3277), RlmE (COG0293)
